MapMan bin: Protein biosynthesis > ribosome biogenesis > large ribosomal subunit (LSU) > LSU processome > pre-60S ribosomal subunit nuclear export > export factor (NMD3)
Species: Actinidia chinensis
Database: MapMan bin assignment (PLAZA 5.0)
Identifier: 17.1.2.2.2.5
Parent bin: Protein biosynthesis > ribosome biogenesis > large ribosomal subunit (LSU) > LSU processome > pre-60S ribosomal subunit nuclear export

Genes assigned to this bin (2):
- Actinidia28793
- Actinidia35718
